Guanine degradation in Symbiodinium microadriaticum

Class: Purine metabolism. Proteins placed by automatic annotation (unreviewed entries).

Other members. Genes: Gda (AK812_SmicGene6241, A0A1Q9ERQ5)
